# Mycoplasma putrefaciens KS1

Carbohydrate-active enzymes of this genome, by CAZy family (locus or protein name [GenBank protein]).
Taxonomy ID: 743965
Lineage: cellular organisms; Bacteria; Bacillati; Mycoplasmatota; Mollicutes; Mycoplasmatales; Mycoplasmataceae; Mycoplasma; Mycoplasma putrefaciens
Glycoside Hydrolases (GH) in 1 proteins; GlycosylTransferases (GT) in 1 proteins

GH31
  MPUT_0096 [AEM68500.1]
GTnc
  MPUT_0633 [AEM68973.1]